pyrimidine deoxyribonucleotides de novo biosynthesis I

Organism: Dioscorea rotundata
Source: DrotundataCyc enzyme list, placed on PMN pathways by enzyme name (computationally predicted pathway/genome database)

Steps:
1. UDP + a reduced thioredoxin => dUDP + an oxidized thioredoxin + H2O (EC 1.17.4.1; UDPREDUCT-RXN)
   enzyme: ribonucleoside-diphosphate reductase, encoded by DRNTG_33819, DRNTG_12488, DRNTG_13003, DRNTG_05623
2. ATP + dUDP => ADP + dUTP (EC 2.7.4.6; DUDPKIN-RXN)
   no enzyme is linked to this step in the database
3. dUTP + H2O => H+ + dUMP + diphosphate (EC 3.6.1.23, 3.6.1.9; DUTP-PYROP-RXN)
   enzyme: dUTP diphosphatase, encoded by DRNTG_10243
4. a 5,10-methylenetetrahydrofolate + dUMP => dTMP + a 7,8-dihydrofolate (EC 2.1.1.45; THYMIDYLATESYN-RXN)
   enzyme: thymidylate synthase, encoded by DRNTG_10628, DRNTG_12222
5. ATP + dTMP => ADP + dTDP (EC 2.7.4.12, 2.7.4.13, 2.7.4.9; DTMPKI-RXN)
   enzyme: dTMP kinase, encoded by DRNTG_22969, DRNTG_12076
6. ATP + dTDP => ADP + dTTP (EC 2.7.4.6; DTDPKIN-RXN)
   no enzyme is linked to this step in the database
7. H2O + CTP => H+ + phosphate + CDP (EC 3.6.1.15; RXN-12195)
   no enzyme is linked to this step in the database
8. CDP + a reduced thioredoxin => dCDP + an oxidized thioredoxin + H2O (EC 1.17.4.1; CDPREDUCT-RXN)
   enzyme: ribonucleoside-diphosphate reductase, encoded by DRNTG_33819, DRNTG_12488, DRNTG_13003, DRNTG_05623
9. ATP + dCDP => ADP + dCTP (EC 2.7.4.6; DCDPKIN-RXN)
   no enzyme is linked to this step in the database

Genes (9): DRNTG_33819, DRNTG_12488, DRNTG_13003, DRNTG_05623, DRNTG_10243, DRNTG_10628, DRNTG_12222, DRNTG_22969, DRNTG_12076

Identifier: PWY-7184
Pathway class: Metabolic Clusters; Pyrimidine Deoxyribonucleotide De Novo Biosynthesis
Part of: superpathway of pyrimidine deoxyribonucleotides de novo biosynthesis; superpathway of pyrimidine deoxyribonucleotides de novo biosynthesis (E. coli)
Evidence in the reference record: experimental

Summary (from the reference record of this pathway):
General Background Pyrimidine and purine nucleoside triphosphates are the activated precursors of DNA and RNA. The pyrimidine deoxyribonucleoside triphosphates dCTP and dTTP are incorporated into DNA while the ribonucleoside triphosphates CTP and UTP are incorporated into RNA. In addition, their diphosphates form activated derivatives of other molecules, such as UDP-α-D-glucose, CMP-3-deoxy-β-D-manno-octulosonate and dTDP-α-D-fucopyranose, for use in biosynthesis of polysaccharides, glycoproteins and phospholipids [PMID 9576794, 12369616, 16024685, 16669783]. In addition to de novo biosynthesis, salvage pathways reutilize exogenous free bases and nucleosides and some of the resulting pyrimidine nucleotides can enter the de novo biosynthesis pathways (see pyrimidine ribonucleosides salvage I, pyrimidine nucleobases salvage I and pyrimidine deoxyribonucleosides salvage). The de novo biosynthetic pathways consume relatively large amounts of high energy phosphate and reducing power, and thus organisms prefer to use salvage pathways when possible. However, the de novo biosynthetic pathways are necessary when exogenous precursors are limiting. In order to conserve resources, the de novo pathways are regulated both by allosteric enzymes and at the gene expression level. These essential, evolutionarily conserved biosynthetic and salvage pathways are found in both prokaryotes and eukaryotes. About This Pathway The pathway shown here illustrates the most common route in which pyrimidine ribonucleotides (CDP and UDP) are converted to their corresponding deoxyribonucleotides, and the DNA-specific thymine deoxyribonucleoside triphosphate dTTP is formed. It is found in archaea, bacteria, fungi, plants and animals. Deoxyribonucleotides are synthesized by reduction of ribonucleotides at the C2' position, which in this pathway is catalyzed by the rate-limiting enzyme EC 1.17.4.1, ribonucleoside-diphosphate reductase. Since this enzyme, which plays a central role in DNA replication and repair, can only perform the reduction of nucleoside-diphosphates, the conversion of the product of de novo biosynthesis, UMP, to a deoxyuridine form requires phosphorylation to UDP followed by reduction to dUDP. Likewise, reduction of the first cytidine-nucleotide that is formed de novo, CTP, to a deoxycytidine form requires dephosphorylation to CDP followed by reduction to dCDP. Formation of the DNA-specific end product dTTP requires reductive methylation of dUMP to dTMP by 5,10-methylenetetrahydropteroyl mono-L-glutamate catalyzed by thymidylate synthase, EC 2.1.1.45 (some organisms have an alternative enzyme, as described in pyrimidine deoxyribonucleotides de novo biosynthesis III). The enzyme only accepts the mono-phosphorylated form dUMP. Thus, the first deoxyuridine nucleotide that is formed, dUDP, needs to be converted to the monophosphate form before it can be reduced/methylated. This is achieved in two steps - phosphorylation to dUTP, followed by the removal of a diphosphate group, resulting in dUMP. Once dTMP is formed, two phosphorylations follow to form dTTP. The first step is catalyzed by the highly specific thymidylate kinase, while the second step is catalyzed by the broad substrate range enzyme nucleoside diphosphate kinase. In organisms that contain the enzyme dCTP deaminase (EC 3.5.4.13"), a second route forms dUMP from dCDP (see pyrimidine deoxyribonucleotides de novo biosynthesis II).
